EMBL GEMs Pseudomonas saudiphocaensis 20 BN: Membrane Lipid Metabolism
Organism: Pseudomonas saudiphocaensis 20 BN
43 reactions and 38 genes.
The model file names no subsystems; reactions are grouped by the subsystem or pathway that their identifiers have in BiGG, VMH, KEGG or MetaCyc, so a group may be only a fragment of its pathway.

1. Acyl-CoA dehydrogenase (butanoyl-CoA) (ACOAD1f), EC 1.3.99.3
   Butanoyl-CoA + FAD ⇌ Crotonoyl-CoA + FADH2  (cytosol)
   Genes: WP_037021792.1 or WP_037022119.1 or WP_037022270.1 or WP_037023828.1 or WP_037023970.1 or WP_037024001.1 or WP_037026323.1 or WP_037026349.1

2. 3-hydroxyacyl-CoA dehydratase (3-hydroxybutanoyl-CoA) (ECOAH1), EC 4.2.1.55
   (S)-3-Hydroxybutanoyl-CoA ⇌ Crotonoyl-CoA + H2O  (cytosol)
   Genes: WP_037021827.1 or WP_037021833.1 or WP_037026307.1 or WP_037026337.1 or WP_037026372.1

3. Acyl-CoA dehydrogenase (hexanoyl-CoA) (ACOAD2f), EC 1.3.99.3
   FAD + Hexanoyl-CoA (n-C6:0CoA) ⇌ FADH2 + Trans-Hex-2-enoyl-CoA  (cytosol)
   Genes: WP_037021792.1 or WP_037022119.1 or WP_037022270.1 or WP_037023828.1 or WP_037023970.1 or WP_037024001.1 or WP_037026323.1 or WP_037026349.1

4. 3-hydroxyacyl-CoA dehydratase (3-hydroxyhexanoyl-CoA) (ECOAH2), EC 4.2.1.74
   (S)-3-Hydroxyhexanoyl-CoA ⇌ H2O + Trans-Hex-2-enoyl-CoA  (cytosol)
   Genes: WP_037021833.1 or WP_037026225.1 or WP_037026307.1 or WP_037026337.1 or WP_037026372.1

5. Acyl-CoA dehydrogenase (octanoyl-CoA) (ACOAD3f), EC 1.3.99.3
   FAD + Octanoyl-CoA (n-C8:0CoA) ⇌ FADH2 + Trans-Oct-2-enoyl-CoA  (cytosol)
   Genes: WP_037021792.1 or WP_037022270.1 or WP_037023828.1 or WP_037023970.1 or WP_037024001.1 or WP_037026323.1 or WP_037026349.1

6. 3-hydroxyacyl-CoA dehydratase (3-hydroxyoctanoyl-CoA) (ECOAH3), EC 4.2.1.74
   (S)-3-Hydroxyoctanoyl-CoA ⇌ H2O + Trans-Oct-2-enoyl-CoA  (cytosol)
   Genes: WP_037021833.1 or WP_037026225.1 or WP_037026307.1 or WP_037026337.1 or WP_037026372.1

7. Acyl-CoA dehydrogenase (dodecanoyl-CoA) (ACOAD5f), EC 1.3.99.3
   Dodecanoyl-CoA (n-C12:0CoA) + FAD → Trans-Dodec-2-enoyl-CoA + FADH2  (cytosol)
   Genes: WP_037021792.1 or WP_037022270.1 or WP_037023828.1 or WP_037023970.1 or WP_037024001.1 or WP_037026323.1 or WP_037026349.1

8. 3-hydroxyacyl-CoA dehydratase (3-hydroxydodecanoyl-CoA) (ECOAH5), EC 4.2.1.74
   (S)-3-Hydroxydodecanoyl-CoA ⇌ Trans-Dodec-2-enoyl-CoA + H2O  (cytosol)
   Genes: WP_037021833.1 or WP_037026307.1 or WP_037026337.1 or WP_037026372.1

9. Acyl-CoA dehydrogenase (tetradecanoyl-CoA) (ACOAD6f), EC 1.3.99.3
   FAD + Tetradecanoyl-CoA (n-C14:0CoA) ⇌ FADH2 + Trans-Tetradec-2-enoyl-CoA  (cytosol)
   Genes: WP_037021792.1 or WP_037022270.1 or WP_037023828.1 or WP_037023970.1 or WP_037024001.1 or WP_037026323.1 or WP_037026349.1

10. 3-cis-2-trans-enoyl-CoA isomerase (CTECOAI6), EC 5.3.3.8
   Tetradecenoyl-CoA (n-C14:1CoA) ⇌ Trans-Tetradec-2-enoyl-CoA  (cytosol)
   Genes: WP_037022142.1 or WP_037026337.1 or WP_037026372.1

11. 3-hydroxyacyl-CoA dehydratase (3-hydroxytetradecanoyl-CoA) (ECOAH6), EC 4.2.1.74
   (S)-3-Hydroxytetradecanoyl-CoA ⇌ H2O + Trans-Tetradec-2-enoyl-CoA  (cytosol)
   Genes: WP_037021833.1 or WP_037026225.1 or WP_037026307.1 or WP_037026337.1 or WP_037026372.1

12. Acyl-CoA dehydrogenase (octadecanoyl-CoA) (ACOAD8f)
   FAD + Stearoyl-CoA (n-C18:0CoA) ⇌ FADH2 + Trans-Octadec-2-enoyl-CoA  (cytosol)
   Genes: WP_037021792.1 or WP_037023828.1 or WP_037023970.1 or WP_037024001.1 or WP_037026323.1 or WP_037026349.1

13. 3-cis-2-trans-enoyl-CoA isomerase (CTECOAI8), EC 5.3.3.8
   Octadecenoyl-CoA (n-C18:1CoA) ⇌ Trans-Octadec-2-enoyl-CoA  (cytosol)
   Genes: WP_037022142.1 or WP_037026337.1 or WP_037026372.1

14. 3-hydroxyacyl-CoA dehydratase (3-hydroxyoctadecanoyl-CoA) (ECOAH8), EC 4.2.1.134
   (S)-3-Hydroxyoctadecanoyl-CoA ⇌ H2O + Trans-Octadec-2-enoyl-CoA  (cytosol)
   Genes: WP_037026337.1 or WP_037026372.1

15. 3-cis-2-trans-enoyl-CoA isomerase (CTECOAI7), EC 5.3.3.8
   Hexadecenoyl-CoA (n-C16:1CoA) ⇌ Trans-Hexadec-2-enoyl-CoA  (cytosol)
   Genes: WP_037022142.1 or WP_037026337.1 or WP_037026372.1

16. Acyl-CoA dehydrogenase (hexadecanoyl-CoA) (ACOAD7f), EC 1.3.99.3
   FAD + Palmitoyl-CoA (n-C16:0CoA) ⇌ FADH2 + Trans-Hexadec-2-enoyl-CoA  (cytosol)
   Genes: WP_037021792.1 or WP_037022270.1 or WP_037023828.1 or WP_037023970.1 or WP_037024001.1 or WP_037026323.1 or WP_037026349.1

17. 3-hydroxyacyl-CoA dehydratase (3-hydroxyhexadecanoyl-CoA) (ECOAH7), EC 4.2.1.74
   (S)-3-Hydroxyhexadecanoyl-CoA ⇌ H2O + Trans-Hexadec-2-enoyl-CoA  (cytosol)
   Genes: WP_037021833.1 or WP_037026225.1 or WP_037026307.1 or WP_037026337.1 or WP_037026372.1

18. 3-hydroxyacyl-CoA dehydratase (3-hydroxydecanoyl-CoA) (ECOAH4), EC 4.2.1.74
   (S)-3-Hydroxydecanoyl-CoA ⇌ Trans-Dec-2-enoyl-CoA + H2O  (cytosol)
   Genes: WP_037021833.1 or WP_037026225.1 or WP_037026307.1 or WP_037026337.1 or WP_037026372.1

19. Acyl-CoA dehydrogenase (decanoyl-CoA) (ACOAD4f), EC 1.3.99.3
   Decanoyl-CoA (n-C10:0CoA) + FAD ⇌ Trans-Dec-2-enoyl-CoA + FADH2  (cytosol)
   Genes: WP_037021792.1 or WP_037022270.1 or WP_037023828.1 or WP_037023970.1 or WP_037024001.1 or WP_037026323.1 or WP_037026349.1

20. 3-hydroxyacyl-CoA dehydrogenase (acetoacetyl-CoA) (HACD1i), EC 1.1.1.35
   (S)-3-Hydroxybutanoyl-CoA + NAD+ → Acetoacetyl-CoA + H+ + NADH  (cytosol)
   Genes: WP_037021827.1 or WP_037021833.1 or WP_037022142.1

21. Acetyl-CoA C-acetyltransferase (ACACT1r), EC 2.3.1.9
   2 Acetyl-CoA ⇌ Acetoacetyl-CoA + CoA  (cytosol)
   Genes: WP_037024918.1 or WP_037026293.1 or WP_037026353.1 or WP_037026359.1

22. 3-ketoacyl-CoA thiolase (KAT1), EC 2.3.1.9
   Acetoacetyl-CoA + CoA → 2 Acetyl-CoA  (cytosol)
   Genes: WP_037021836.1 or WP_037023067.1 or WP_037026353.1

23. Acetyl-CoA C-acyltransferase (butanoyl-CoA) (r) (ACACT2r), EC 2.3.1.9
   Acetyl-CoA + Butanoyl-CoA ⇌ 3-Oxohexanoyl-CoA + CoA  (cytosol)
   Genes: WP_037026293.1 or WP_037026353.1

24. Acetyl-CoA C-acyltransferase (hexanoyl-CoA) (r) (ACACT3r), EC 2.3.1.9
   Acetyl-CoA + Hexanoyl-CoA (n-C6:0CoA) ⇌ 3-Oxooctanoyl-CoA + CoA  (cytosol)
   Genes: WP_037026293.1 or WP_037026353.1

25. Acetyl-CoA C-acyltransferase (octanoyl-CoA) (r) (ACACT4r), EC 2.3.1.9
   Acetyl-CoA + Octanoyl-CoA (n-C8:0CoA) ⇌ 3-Oxodecanoyl-CoA + CoA  (cytosol)
   Genes: WP_037026293.1 or WP_037026353.1

26. Acetyl-CoA C-acyltransferase (dodecanoyl-CoA) (r) (ACACT6r), EC 2.3.1.9
   Acetyl-CoA + Dodecanoyl-CoA (n-C12:0CoA) ⇌ 3-Oxotetradecanoyl-CoA + CoA  (cytosol)
   Genes: WP_037026293.1 or WP_037026353.1

27. Acetyl-CoA C-acyltransferase (tetradecanoyl-CoA) (r) (ACACT7r), EC 2.3.1.9
   Acetyl-CoA + Tetradecanoyl-CoA (n-C14:0CoA) ⇌ 3-Oxohexadecanoyl-CoA + CoA  (cytosol)
   Genes: WP_037026293.1 or WP_037026353.1

28. Acetyl-CoA acyltransferase (hexadecanoyl-CoA), (r) (ACACT8r)
   3-Oxooctadecanoyl-CoA + CoA ⇌ Acetyl-CoA + Palmitoyl-CoA (n-C16:0CoA)  (cytosol)
   Genes: WP_037026293.1 or WP_037026353.1

29. Acetyl-CoA carboxylase (ACCOAC), EC 6.4.1.2
   Acetyl-CoA + ATP + Bicarbonate → ADP + H+ + Malonyl-CoA + Phosphate  (cytosol)
   Genes: WP_037022927.1 and WP_037023297.1 and WP_037026044.1 and WP_037026046.1

30. Malonyl-CoA-ACP transacylase (MCOATA), EC 2.3.1.86
   Acyl carrier protein + Malonyl-CoA ⇌ CoA + Malonyl-[acyl-carrier protein]  (cytosol)
   Genes: WP_037021570.1 or WP_037025251.1 or (WP_016493661.1 and WP_037025251.1)

31. Beta-ketoacyl-ACP synthase (KAS14), EC 2.3.1.86
   Acetyl-ACP + H+ + Malonyl-[acyl-carrier protein] → Acyl carrier protein + Acetoacetyl-ACP + CO2  (cytosol)
   Genes: WP_037022677.1 or WP_037023206.1 or WP_037024692.1 or WP_037025495.1 or WP_037025504.1

32. Acetyl-CoA ACP transacylase (ACOATA), EC 2.3.1.86
   Acyl carrier protein + Acetyl-CoA ⇌ Acetyl-ACP + CoA  (cytosol)
   Genes: WP_037022677.1 or WP_037023206.1 or WP_037025504.1 or (WP_016493661.1 and WP_037023206.1) or (WP_037024736.1 and WP_037025531.1)

33. Beta-ketoacyl-ACP synthase (2) (KAS15), EC 2.3.1.180
   Acetyl-CoA + H+ + Malonyl-[acyl-carrier protein] → Acetoacetyl-ACP + CO2 + CoA  (cytosol)
   Genes: WP_037023206.1 or WP_037024736.1 or WP_037025504.1

34. 3-hydroxy-myristoyl-ACP synthesis (KAS16)
   Dodecanoyl-ACP (n-C12:0ACP) + 2 H+ + Malonyl-[acyl-carrier protein] + NADPH → (R)-3-Hydroxytetradecanoyl-[acyl-carrier protein] + Acyl carrier protein + CO2 + NADP+  (cytosol)
   Genes: WP_037025495.1 and WP_037026308.1

35. Malonyl-ACP decarboxylase (MACPD), EC 4.1.1.87
   H+ + Malonyl-[acyl-carrier protein] → Acetyl-ACP + CO2  (cytosol)
   Genes: WP_037022677.1 or WP_037023206.1 or WP_037025504.1 or (WP_037025246.1 and WP_037025247.1)

36. 3-hydroxyacyl-CoA dehydrogenase (3-oxohexanoyl-CoA) (HACD2i), EC 1.1.1.35
   (S)-3-Hydroxyhexanoyl-CoA + NAD+ → 3-Oxohexanoyl-CoA + H+ + NADH  (cytosol)
   Genes: WP_037021833.1 or WP_037022142.1

37. 3-hydroxyacyl-CoA dehydrogenase (3-oxooctanoyl-CoA) (HACD3i), EC 1.1.1.35
   (S)-3-Hydroxyoctanoyl-CoA + NAD+ → 3-Oxooctanoyl-CoA + H+ + NADH  (cytosol)
   Genes: WP_037021833.1 or WP_037022142.1

38. 3-hydroxyacyl-CoA dehydrogenase (3-oxodecanoyl-CoA) (HACD4i), EC 1.1.1.35
   (S)-3-Hydroxydecanoyl-CoA + NAD+ → 3-Oxodecanoyl-CoA + H+ + NADH  (cytosol)
   Genes: WP_037021833.1 or WP_037022142.1

39. 3-hydroxyacyl-CoA dehydrogenase (3-oxododecanoyl-CoA) (HACD5i), EC 1.1.1.35
   (S)-3-Hydroxydodecanoyl-CoA + NAD+ → 3-Oxododecanoyl-CoA + H+ + NADH  (cytosol)
   Genes: WP_037021833.1 or WP_037022142.1

40. Acetyl-CoA C-acyltransferase (decanoyl-CoA) (r) (ACACT5r), EC 2.3.1.9
   3-Oxododecanoyl-CoA + CoA → Acetyl-CoA + Decanoyl-CoA (n-C10:0CoA)  (cytosol)
   Genes: WP_037026293.1 or WP_037026353.1

41. 3-hydroxyacyl-CoA dehydrogenase (3-oxotetradecanoyl-CoA) (HACD6i), EC 1.1.1.35
   (S)-3-Hydroxytetradecanoyl-CoA + NAD+ → 3-Oxotetradecanoyl-CoA + H+ + NADH  (cytosol)
   Genes: WP_037021833.1 or WP_037022142.1

42. 3-hydroxyacyl-CoA dehydrogenase (3-oxohexadecanoyl-CoA) (HACD7i), EC 1.1.1.35
   (S)-3-Hydroxyhexadecanoyl-CoA + NAD+ → 3-Oxohexadecanoyl-CoA + H+ + NADH  (cytosol)
   Genes: WP_037021833.1 or WP_037022142.1

43. 3-hydroxyacyl-CoA dehydrogenase (3-oxooctadecanoyl-CoA) (HACD8i), EC 1.1.1.35
   (S)-3-Hydroxyoctadecanoyl-CoA + NAD+ → 3-Oxooctadecanoyl-CoA + H+ + NADH  (cytosol)
   Genes: WP_037022142.1

Genes: WP_037024918.1, WP_037026293.1, WP_037026353.1, WP_037026359.1, WP_037022927.1, WP_037023297.1, WP_037026044.1, WP_037026046.1, WP_037021792.1, WP_037022119.1, WP_037022270.1, WP_037023828.1, WP_037023970.1, WP_037024001.1, WP_037026323.1, WP_037026349.1, WP_037022677.1, WP_037023206.1, WP_037025504.1, WP_016493661.1, WP_037024736.1, WP_037025531.1, WP_037022142.1, WP_037026337.1, WP_037026372.1, WP_037021827.1, WP_037021833.1, WP_037026307.1, WP_037026225.1, WP_037024692.1, WP_037025495.1, WP_037026308.1, WP_037021836.1, WP_037023067.1, WP_037025246.1, WP_037025247.1, WP_037021570.1, WP_037025251.1